Methylglyoxal degradation in Fulvimarina endophytica

Class: Secondary metabolite metabolism. Proteins placed by automatic annotation (unreviewed entries).

Sub-pathway: (R)-lactate from methylglyoxal
Step 2 of 2: hydroxyacylglutathione hydrolase (EC 3.1.2.6). Genes: gloB (DYI37_15195, A0A371X040)
  an S-(2-hydroxyacyl)glutathione + H2O = a 2-hydroxy carboxylate + glutathione + H(+) [RHEA:21864]

Not placed at a step:
Other members. Genes: gloA (DYI37_13645, A0A371X1C5)
